Organism: Arabidopsis thaliana
Source: MapMan bin assignment (MapMan store resource 532)

Genes assigned to this bin (1):
- AT3G28700 (NADH dehydrogenase ubiquinone complex I, assembly factor-like protein (DUF185))

MapMan bin: Cellular respiration > oxidative phosphorylation > NADH dehydrogenase complex > assembly > assembly factor (NDUFAF7)
Identifier: 2.4.1.5.8
Parent bin: Cellular respiration > oxidative phosphorylation > NADH dehydrogenase complex > assembly
